Organism: Marinobacter subterrani. Proteins placed by automatic annotation (unreviewed entries).

Sub-pathway: glutathione from L-cysteine and L-glutamate
Step 1 of 2: glutamate--cysteine ligase (EC 6.3.2.2). Genes: gshA (Msub_20539, A0A0J7J5V5)
  L-cysteine + L-glutamate + ATP = gamma-L-glutamyl-L-cysteine + ADP + phosphate + H(+) [RHEA:13285]
Step 2 of 2: glutathione synthase (EC 6.3.2.3). Genes: gshB (Msub_13014, A0A0J7M785)
  gamma-L-glutamyl-L-cysteine + glycine + ATP = glutathione + ADP + phosphate + H(+) [RHEA:13557]

Pathway: glutathione biosynthesis (sulfur metabolism) in Marinobacter subterrani.
